# Terpenoid backbone biosynthesis - Pluralibacter gergoviae
KEGG pathway pge00900
Organism: Pluralibacter gergoviae (Prokaryotes > Bacteria > Enterobacteria > Pluralibacter)
The steps and any description are KEGG's general ones. This genome's genes are matched to them by orthology.
Class: Metabolism > Metabolism of terpenoids and polyketides

[C5 isoprenoid biosynthesis, non-mevalonate pathway (module M00096, complete in this genome)]
Step 1: D-Glyceraldehyde 3-phosphate + Pyruvate <=> 1-Deoxy-D-xylulose 5-phosphate. Pyruvate + D-Glyceraldehyde 3-phosphate <=> 1-Deoxy-D-xylulose 5-phosphate + CO2 (R05636, EC 2.2.1.7). Catalysed by 1-deoxy-D-xylulose-5-phosphate synthase: LG71_23235.
Step 2: 1-Deoxy-D-xylulose 5-phosphate => 2-C-Methyl-D-erythritol 4-phosphate. 2-C-Methyl-D-erythritol 4-phosphate + NADP+ <=> 1-Deoxy-D-xylulose 5-phosphate + NADPH + H+ (R05688, EC 1.1.1.267). Catalysed by 1-deoxy-D-xylulose-5-phosphate reductoisomerase: LG71_24210.
Step 3: 2-C-Methyl-D-erythritol 4-phosphate => 4-(Cytidine 5'-diphospho)-2-C-methyl-D-erythritol. 2-C-Methyl-D-erythritol 4-phosphate + CTP <=> 4-(Cytidine 5'-diphospho)-2-C-methyl-D-erythritol + Diphosphate (R05633, EC 2.7.7.60). Catalysed by 2-C-methyl-D-erythritol 4-phosphate cytidylyltransferase: LG71_09510.
Step 4: 4-(Cytidine 5'-diphospho)-2-C-methyl-D-erythritol => 2-Phospho-4-(cytidine 5'-diphospho)-2-C-methyl-D-erythritol. 4-(Cytidine 5'-diphospho)-2-C-methyl-D-erythritol + ATP <=> 2-Phospho-4-(cytidine 5'-diphospho)-2-C-methyl-D-erythritol + ADP (R05634, EC 2.7.1.148). Catalysed by 4-diphosphocytidyl-2-C-methyl-D-erythritol kinase: LG71_14940.
Step 5: 2-Phospho-4-(cytidine 5'-diphospho)-2-C-methyl-D-erythritol => 2-C-Methyl-D-erythritol 2,4-cyclodiphosphate. 2-Phospho-4-(cytidine 5'-diphospho)-2-C-methyl-D-erythritol <=> 2-C-Methyl-D-erythritol 2,4-cyclodiphosphate + CMP (R05637, EC 4.6.1.12). Catalysed by 2-C-methyl-D-erythritol 2,4-cyclodiphosphate synthase: ispF (LG71_09515).
Step 6: 2-C-Methyl-D-erythritol 2,4-cyclodiphosphate => 1-Hydroxy-2-methyl-2-butenyl 4-diphosphate. 2-C-Methyl-D-erythritol 2,4-cyclodiphosphate + 2 Reduced ferredoxin <=> 1-Hydroxy-2-methyl-2-butenyl 4-diphosphate + H2O + 2 Oxidized ferredoxin (R08689, EC 1.17.7.1). Catalysed by (E)-4-hydroxy-3-methylbut-2-enyl-diphosphate synthase: LG71_10975. Alternatively: 1-Hydroxy-2-methyl-2-butenyl 4-diphosphate + H2O + Oxidized flavodoxin <=> 2-C-Methyl-D-erythritol 2,4-cyclodiphosphate + Reduced flavodoxin (R10859, EC 1.17.7.3). Catalysed by (E)-4-hydroxy-3-methylbut-2-enyl-diphosphate synthase: LG71_10975.
Step 7: 1-Hydroxy-2-methyl-2-butenyl 4-diphosphate => Isopentenyl diphosphate. 1-Hydroxy-2-methyl-2-butenyl 4-diphosphate + 2 Reduced ferredoxin + 2 H+ <=> Isopentenyl diphosphate + 2 Oxidized ferredoxin + H2O (R05884, EC 1.17.7.4). Catalysed by 4-hydroxy-3-methylbut-2-en-1-yl diphosphate reductase: ispH (LG71_24875).
Step 8: Isopentenyl diphosphate <=> Dimethylallyl diphosphate (R01123, EC 5.3.3.2). Catalysed by isopentenyl-diphosphate Delta-isomerase: LG71_08880.

[C10-C20 isoprenoid biosynthesis, bacteria (module M00364, complete in this genome)]
Step 1: Dimethylallyl diphosphate + Isopentenyl diphosphate => Geranyl diphosphate. Dimethylallyl diphosphate + Isopentenyl diphosphate <=> Diphosphate + Geranyl diphosphate (R01658, EC 2.5.1.1). Catalysed by farnesyl diphosphate synthase: LG71_23230.
Step 2: Geranyl diphosphate + Isopentenyl diphosphate => trans,trans-Farnesyl diphosphate. Geranyl diphosphate + Isopentenyl diphosphate <=> Diphosphate + trans,trans-Farnesyl diphosphate (R02003, EC 2.5.1.10). Catalysed by farnesyl diphosphate synthase: LG71_23230.
Step 3: trans,trans-Farnesyl diphosphate + Isopentenyl diphosphate => Geranylgeranyl diphosphate. Reaction R02061. No gene is listed for this step.

[Further reactions]
* Acetyl-CoA <=> Acetoacetyl-CoA. 2 Acetyl-CoA <=> CoA + Acetoacetyl-CoA (R00238, EC 2.3.1.9). Catalysed by acetyl-CoA C-acetyltransferase: LG71_09045, LG71_14350.
* trans-Anhydromevalonate 5-phosphate => Isopentenyl phosphate. trans-Anhydromevalonate 5-phosphate <=> Isopentenyl phosphate + CO2 (R12895, EC 4.1.1.126). Catalysed by flavin prenyltransferase: LG71_08945, LG71_11695, LG71_09550.
* 1-Hydroxy-2-methyl-2-butenyl 4-diphosphate => Dimethylallyl diphosphate. Dimethylallyl diphosphate + 2 Oxidized ferredoxin + H2O <=> 1-Hydroxy-2-methyl-2-butenyl 4-diphosphate + 2 Reduced ferredoxin + 2 H+ (R08210, EC 1.17.7.4). Catalysed by 4-hydroxy-3-methylbut-2-en-1-yl diphosphate reductase: ispH.
* trans,trans-Farnesyl diphosphate => di-trans,poly-cis-Undecaprenyl diphosphate. trans,trans-Farnesyl diphosphate + 8 Isopentenyl diphosphate <=> di-trans,poly-cis-Undecaprenyl diphosphate + 8 Diphosphate (R06447, EC 2.5.1.31). Catalysed by undecaprenyl diphosphate synthase: LG71_24205.
* trans,trans-Farnesyl diphosphate => all-trans-Octaprenyl diphosphate. trans,trans-Farnesyl diphosphate + 5 Isopentenyl diphosphate <=> all-trans-Octaprenyl diphosphate + 5 Diphosphate (R09248, EC 2.5.1.90). Catalysed by octaprenyl-diphosphate synthase: LG71_01145.

[Modules complete in this genome]
* C10-C20 isoprenoid biosynthesis, bacteria (M00364)
* C5 isoprenoid biosynthesis, non-mevalonate pathway (M00096)
